# Protein translocation > nucleus > nucleocytoplasmic transport > nuclear pore complex (NPC) > cytoplasmic filaments > nucleoporin (CG1)

Organism: Carica papaya
Source: MapMan bin assignment (PLAZA 5.0)

Genes assigned to this bin (1):
- Cpa.g.sc46.114

Identifier: 23.5.1.1.7.2
Parent bin: Protein translocation > nucleus > nucleocytoplasmic transport > nuclear pore complex (NPC) > cytoplasmic filaments
